Aminobenzoate degradation in Zhenhengia yiwuensis
Subsystem of 2763666.3 (emmamglass/ProbioticsAndWomensHealth), a genome-scale metabolic model of Zhenhengia yiwuensis. It holds 4 reactions and 9 genes.
The model file names no subsystems; reactions are grouped by the subsystem or pathway that their identifiers have in BiGG, VMH, KEGG or MetaCyc, so a group may be only a fragment of its pathway.
Identifiers like vei:Veis_0353 are KEGG genes, often of other species, which seem to stand in for this genome's matching genes.

- Benzamide + H2O => NH3 + Benzoate in the cytosol. Acylamide aminohydrolase (EC 3.5.1.4), encoded by vei:Veis_0353 or pbd:PBOR_08270 or far:ABE41_010835 or lagg:B0E33_10030 or paea:R70723_07540.
- Vanillin + H2O + NAD <=> Vanillate + NADH + 2 H+ in the cytosol. vanillin:NAD oxidoreductase (EC 1.2.1.67), encoded by pstg:E8M01_18255 or phr:C6569_00880.
- PNP + NADH + O2 + H+ <=> 4-Nitrocatechol + H2O + NAD in the cytosol. 4-nitrophenol,NADH:oxygen oxidoreductase (2-hydroxylating) (EC 1.14.13.29), encoded by mih:BJP65_03160.
- (S)-Mandelate + FMN <=> Benzoylformate + FMNH2 in the cytosol. (S)-2-Hydroxy-2-Phenylacetate:Acceptor 2-Oxidoreductase (EC 1.1.99.31), encoded by bhm:D558_0941.